Organism: Porcincola intestinalis. Proteins placed by automatic annotation (unreviewed entries).

Sub-pathway: prephenate from chorismate
Step 1 of 1: chorismate mutase (EC 5.4.99.5); prephenate dehydratase (EC 4.2.1.51). Genes: pheA (FYJ35_04285, A0A6L5X4H0)
  chorismate = prephenate [RHEA:13897]
  prephenate + H(+) = 3-phenylpyruvate + CO2 + H2O [RHEA:21648]

Pathway: prephenate biosynthesis (metabolic intermediate biosynthesis) in Porcincola intestinalis.
